L-kynurenine degradation in Paraburkholderia panacisoli

Class: Amino-acid degradation. Proteins placed by automatic annotation (unreviewed entries).

Sub-pathway: L-alanine and anthranilate from L-kynurenine
Step 1 of 1: kynureninase (EC 3.7.1.3). Genes: kynU (FVF58_21700, A0A5B0H1N1)
  3-hydroxy-L-kynurenine + H2O = 3-hydroxyanthranilate + L-alanine + H(+) [RHEA:25143]
  L-kynurenine + H2O = anthranilate + L-alanine + H(+) [RHEA:16813]
